XMP biosynthesis via salvage pathway in Marinobacterium mangrovicola

Class: Purine metabolism. Proteins placed by automatic annotation (unreviewed entries).

Sub-pathway: XMP from xanthine
Step 1 of 1: xanthine phosphoribosyltransferase (EC 2.4.2.22); hypoxanthine phosphoribosyltransferase (EC 2.4.2.8). Genes: gpt (CLV83_1360, A0A4R1GQH3)
  XMP + diphosphate = xanthine + 5-phospho-alpha-D-ribose 1-diphosphate [RHEA:10800]
  IMP + diphosphate = hypoxanthine + 5-phospho-alpha-D-ribose 1-diphosphate [RHEA:17973]
  GMP + diphosphate = guanine + 5-phospho-alpha-D-ribose 1-diphosphate [RHEA:25424]
